adenosine nucleotides de novo biosynthesis

Organism: Listeria monocytogenes 10403S
Source: 10403s_RastCyc 1.0.2.1
This pathway was predicted computationally in this organism.

Steps:
1. L-aspartate + IMP + GTP => 2 H+ + adenylo-succinate + phosphate + GDP (EC 6.3.4.4; ADENYLOSUCCINATE-SYNTHASE-RXN)
   enzyme: Adenylosuccinate synthetase (EC 6.3.4.4), encoded by LMRG_02485
2. adenylo-succinate => fumarate + AMP (EC 4.3.2.2; AMPSYN-RXN)
   enzyme: Adenylosuccinate lyase (EC 4.3.2.2), encoded by LMRG_02498
3. AMP + ATP => 2 ADP (EC 2.7.4.3; ADENYL-KIN-RXN)
   enzyme: FIG000089: Adenylate kinase (EC 2.7.4.3), encoded by LMRG_02155
4. 3 H+ [in] + H2O [in] + ATP [in] <=> 4 H+ [out] + phosphate [in] + ADP [in] (EC 3.6.3.14; ATPSYN-RXN; location: cytosol to out)
   enzyme: ATP synthase F1, delta subunit, encoded by LMRG_02969
   enzyme: ATP synthase gamma chain (EC 3.6.3.14), encoded by LMRG_01718, LMRG_02340
   enzyme: ATP synthase beta chain (EC 3.6.3.14), encoded by LMRG_01719, LMRG_02341
   enzyme: ATP synthase C chain (EC 3.6.3.14), encoded by LMRG_01714, LMRG_02337
   enzyme: ATP synthase protein I, encoded by LMRG_01712; located in plasma membrane (sensu Gram-positive Bacteria)
   enzyme: ATP synthase delta chain (EC 3.6.3.14), encoded by LMRG_01716
   enzyme: ATP synthase A chain (EC 3.6.3.14), encoded by LMRG_01713
   enzyme: ATP synthase alpha chain (EC 3.6.3.14), encoded by LMRG_02339, LMRG_01717
   enzyme: FIG008282: ATP synthase F1, epsilon subunit, encoded by LMRG_02342
   enzyme: ATP synthase epsilon chain (EC 3.6.3.14), encoded by LMRG_01720
   enzyme: Flagellum-specific ATP synthase FliI, encoded by LMRG_00405
   enzyme: ATP synthase B chain (EC 3.6.3.14), encoded by LMRG_01715
5. ATP + a reduced flavodoxin <=> dATP + an oxidized flavodoxin + H2O (EC 1.1.98.6; RXN0-745)
   no enzyme is linked to this step in the database
6. ADP + a reduced NrdH glutaredoxin-like protein <=> dADP + an oxidized NrdH glutaredoxin-like protein + H2O (EC 1.17.4; RXN0-747)
   no enzyme is linked to this step in the database
   follows step 3
7. dADP + an oxidized thioredoxin + H2O <=> ADP + a reduced thioredoxin (EC 1.17.4.1; ADPREDUCT-RXN)
   no enzyme is linked to this step in the database
   follows step 3
8. dADP + ATP <=> dATP + ADP (EC 2.7.4.6; DADPKIN-RXN)
   enzyme: Nucleoside diphosphate kinase (EC 2.7.4.6), encoded by LMRG_01076
   follows step 5, 6

Genes (20): LMRG_02485, LMRG_02498, LMRG_02155, LMRG_02969, LMRG_01718, LMRG_01719, LMRG_01714, LMRG_01712, LMRG_01716, LMRG_01713, LMRG_02339, LMRG_01717, LMRG_02342, LMRG_02337, LMRG_01720, LMRG_00405, LMRG_01715, LMRG_02340, LMRG_02341, LMRG_01076

Identifier: PWY-6126
Pathway class: Purine Nucleotides De Novo Biosynthesis
Linked pathways: IMP -> Inosine-5'-phosphate Biosynthesis
Evidence: computational
